Pantothenate and CoA biosynthesis - Cotesia typhae
KEGG pathway ctyp00770
Organism: Cotesia typhae (Eukaryotes > Animals > Insects > Hymenoptera)
Derived from the reference map by orthology, which does not show that the pathway is active here.
Only part of this genome's gene assignments is listed here.
Class: Metabolism > Metabolism of cofactors and vitamins

## Coenzyme A biosynthesis, pantothenate => CoA (module M00120, complete in this genome)
1. Pantothenate => D-4'-Phosphopantothenate. ATP + Pantothenate <=> ADP + D-4'-Phosphopantothenate (R03018, EC 2.7.1.33). Catalysed by type II pantothenate kinase: Fbl (141525404).
2. D-4'-Phosphopantothenate => (R)-4'-Phosphopantothenoyl-L-cysteine. ATP + D-4'-Phosphopantothenate + L-Cysteine <=> AMP + Diphosphate + (R)-4'-Phosphopantothenoyl-L-cysteine (R04230, EC 6.3.2.51). Catalysed by phosphopantothenate---cysteine ligase (ATP): Ppcs (141531173).
3. (R)-4'-Phosphopantothenoyl-L-cysteine => Pantetheine 4'-phosphate. (R)-4'-Phosphopantothenoyl-L-cysteine <=> Pantetheine 4'-phosphate + CO2 (R03269, EC 4.1.1.36). Catalysed by phosphopantothenoylcysteine decarboxylase: Ppcdc (141524082).
4. Pantetheine 4'-phosphate <=> Dephospho-CoA. ATP + Pantetheine 4'-phosphate <=> Diphosphate + Dephospho-CoA (R03035, EC 2.7.7.3). Catalysed by phosphopantetheine adenylyltransferase / dephospho-CoA kinase: Ppat-dpck (141524399).
5. Dephospho-CoA => CoA. ATP + Dephospho-CoA <=> ADP + CoA (R00130, EC 2.7.1.24). Catalysed by phosphopantetheine adenylyltransferase / dephospho-CoA kinase: Ppat-dpck.

## Further reactions
  L-Valine <=> 3-Methyl-2-oxobutanoic acid. L-Valine + 2-Oxoglutarate <=> 3-Methyl-2-oxobutanoic acid + L-Glutamate (R01214, EC 2.6.1.42). Catalysed by branched-chain amino acid aminotransferase: Bcat (141532242).
  L-Aspartate => beta-Alanine. L-Aspartate <=> beta-Alanine + CO2 (R00489, EC 4.1.1.11). Catalysed by sulfinoalanine decarboxylase / aspartate 1-decarboxylase: 141524532, Black (141524733).
  3-Aminopropanal => beta-Alanine. 3-Aminopropanal + NAD+ + H2O <=> beta-Alanine + NADH + H+ (R00904, EC 1.2.1.3). Catalysed by aldehyde dehydrogenase (NAD+): Aldh (141533655), 141535339, 141535340, 141535342.
  5,6-Dihydrouracil <=> Uracil. 5,6-Dihydrouracil + NADP+ <=> Uracil + NADPH + H+ (R00978, EC 1.3.1.2). Catalysed by dihydropyrimidine dehydrogenase (NADP+): Su(r) (141527963).
  5,6-Dihydrouracil => 3-Ureidopropionate. 5,6-Dihydrouracil + H2O <=> 3-Ureidopropionate (R02269, EC 3.5.2.2). Catalysed by dihydropyrimidinase: Crmp (141527158).
  Pantetheine => Pantetheine 4'-phosphate. ATP + Pantetheine <=> ADP + Pantetheine 4'-phosphate (R02971, EC 2.7.1.33). Catalysed by type II pantothenate kinase: Fbl.
  N-((R)-Pantothenoyl)-L-cysteine => (R)-4'-Phosphopantothenoyl-L-cysteine. ATP + N-((R)-Pantothenoyl)-L-cysteine <=> ADP + (R)-4'-Phosphopantothenoyl-L-cysteine (R04391, EC 2.7.1.33). Catalysed by type II pantothenate kinase: Fbl.

## Modules complete in this genome
  Coenzyme A biosynthesis, pantothenate => CoA (M00120)
